Organism: Kosmotoga olearia TBF 19.5.1, genome GCF_000023325.1 (Thermotogota); 3 of 6 orthologous groups of one pathway present.

- GdhA, Glutamate dehydrogenase (COG0334; EC 1.4.1.2;EC 1.4.1.4): KOLE_RS01510 (WP_012744809.1, 413 aa), KOLE_RS07030 (WP_015868742.1, 417 aa)
- GlnA, Glutamine synthetase (COG0174; EC 6.3.1.2): KOLE_RS01475 (WP_012744802.1, 441 aa), KOLE_RS08815 (WP_015869074.1, 465 aa)
- GltD, NADPH-dependent glutamate synthase small chain (COG0493; EC 1.4.1.13): KOLE_RS09235 (WP_041288731.1, 468 aa), KOLE_RS10365 (WP_015869370.1, 604 aa)
Not found in this genome: GltB1 (COG0067), GltB2 (COG0069), GltB3 (COG0070)

Pathway or system: Glutamine biosynthesis.
